# Pantothenate and CoA Biosynthesis (SMP0063647, PW064625)

Organism: Mus musculus
Category: Metabolite Pathway / Metabolic
Propagated by homology from PW000032

## Description
Pantothenate, also called vitamin B5, is a nutrient that everyone requires in their diet. The nutrient gets its name from the greek word “pantothen” which means “from everywhere.” The reason it is called this is because pantothenic acid is found in almost every food. It is a precursor of coenzyme A, which is an essential part of many reactions in the body, specifically important in the production of compounds like cholesterol and different fatty acids. Most of pantothenic acid is found in food as phosphopentetheine or coenzyme A. Pantothenic acid, pantetheine 4’-phosphate and pantetheine are all found in red blood cells. The 6 step process in which coenzyme A is created begins with the creation of pantothenic acid from pantetheine, which is catalyzed by the enzyme pantetheinase. Pantothenic acid then works with pantothenate kinase 1 to produce D-4’-phosphopantothenate. This compound quickly becomes 4’phosphopantothenoylcysteine through the enzyme phosphopantothenate-cysteine ligase. 4’phosphopantothenoylcysteine then uses phosphopantothenoylcysteine decarboxylase to create pantetheine 4’-phosphate. This compound then undergoes two reactions, both resulting in the production of dephospho-CoA; the first reaction uses ectonucleotide pyrophosphatase/phosphodiesterase family member 1, the second uses bifunctional coenzyme A synthase. In the final step of coenzyme A synthesization, bifunctional coenzyme A synthase catalyzes dephospho-CoA into coenzyme A.

## Proteins
Pantothenate kinase 4 (Pank4, Q80YV4); Phosphopantothenoylcysteine decarboxylase (Ppcdc, Q8BZB2); Dephospho-CoA kinase domain-containing protein (Dcakd, Q8BHC4); Biotinidase (Btd, Q8CIF4)

## Metabolites
4'-Phosphopantothenoylcysteine; Adenosine diphosphate; Adenosine monophosphate; Adenosine triphosphate; Carbon dioxide; Coenzyme A; Cysteamine; Cytidine monophosphate; Cytidine triphosphate; D-4'-Phosphopantothenate; D-Pantothenoyl-L-cysteine; Dephospho-CoA; L-Cysteine; Pantetheine; Pantetheine 4'-phosphate; Pantothenic acid; Pantothenol; Pyrophosphate; Water

## Steps
1. Pantetheine + Water => Cysteamine + Pantothenic acid; enzyme: Biotinidase (Btd); EC 3.5.1.92; in Cell Membrane
2. Adenosine triphosphate + Pantothenic acid => Adenosine diphosphate + D-4'-Phosphopantothenate; enzyme: Pantothenate kinase 1 (Pank4); EC 2.7.1.33; in Cytoplasm
3. L-Cysteine + Cytidine triphosphate + D-4'-Phosphopantothenate => Cytidine monophosphate + 4'-Phosphopantothenoylcysteine + Pyrophosphate; enzyme: Phosphopantothenate--cysteine ligase; EC 6.3.2.5; in Cytoplasm
4. 4'-Phosphopantothenoylcysteine => Pantetheine 4'-phosphate + Carbon dioxide; enzyme: Phosphopantothenoylcysteine decarboxylase (Ppcdc); EC 4.1.1.36; in Cytoplasm
5. Pantetheine 4'-phosphate + Adenosine triphosphate => Dephospho-CoA + Pyrophosphate; enzyme: Dephospho-CoA kinase domain-containing protein (Dcakd); in Cytoplasm
6. Dephospho-CoA + Adenosine triphosphate => Coenzyme A + Adenosine diphosphate; enzyme: Dephospho-CoA kinase domain-containing protein (Dcakd); in Cytoplasm
7. Dephospho-CoA + Water <=> Adenosine monophosphate + Pantetheine 4'-phosphate; enzyme: Ectonucleotide pyrophosphatase/phosphodiesterase family member 1; in Cytoplasm
8. Adenosine triphosphate + Pantetheine => Pantetheine 4'-phosphate + Adenosine diphosphate; enzyme: Pantothenate kinase 1 (Pank4); EC 2.7.1.33; in Cytoplasm
9. D-Pantothenoyl-L-cysteine + Adenosine triphosphate => 4'-Phosphopantothenoylcysteine + Adenosine diphosphate; enzyme: Pantothenate kinase 1 (Pank4); EC 2.7.1.33; in Cytoplasm

## Linked pathways
Cysteine Metabolism (SMP0000013) via L-Cysteine; Intestinal Microflora via D-Pantothenoyl-L-cysteine, Pantothenol

## References
PMID 8934567, PMID 16141072, PMID 15489334, PMID 12095677, PMID 10625688, PMID 21183079, PMID 11980892